Organism: Eucalyptus grandis

Inferred computationally, by protein orthology, from the curated rice pathway; names of forms and residue numbers follow that pathway's proteins.

Steps:

Step 1: GDP-mannose 4,6-dehydratase
Inputs: GDP-Man [cytosol]
Outputs: H2O [cytosol] + GDP-4-dehydro-6-deoxy-D-mannose [cytoplasm]
Catalysed by: GDP-mannose 4,6-dehydratase [Golgi membrane], GDP-mannose 4,6-dehydratase activity (EC 4.2.1.47)
Where:
  GDP-Man = GDP-alpha-D-mannose(2-)
  GDP-4-dehydro-6-deoxy-D-mannose = GDP-4-dehydro-6-deoxy-alpha-D-mannose
  GDP-mannose 4,6-dehydratase = any of LOC104414284, LOC104422747, Homologues of UDP-glucuronate 4-epimerase (LOC_OS02G54890.1), Homologues of NAD dependent epimerase/dehydratase family protein (LOC_OS08G03570.1), LOC104454284, LOC104442249, Homologues of UEL-1, LOC104425031, LOC104449340
  Homologues of UDP-glucuronate 4-epimerase (LOC_OS02G54890.1) = any of LOC104436004, LOC104436718
  Homologues of NAD dependent epimerase/dehydratase family protein (LOC_OS08G03570.1) = any of LOC104441235, LOC104425163
  Homologues of UEL-1 = any of LOC104441235, LOC104425163
Leads on, in another pathway, to: GDP-L-fucose synthase

Genes (10): LOC104414284, LOC104422747, LOC104425031, LOC104425163, LOC104436004, LOC104436718, LOC104441235, LOC104442249, LOC104449340, LOC104454284

Name of the pathway: GDP-D-rhamnose biosynthesis
Plant Reactome R-EGR-1119428

Parent pathway: Carbohydrate metabolism